Nucleotide salvage pathway in Actinomyces bowdenii OH5050
Subsystem of AGORA2 Actinomyces bowdenii OH5050, a genome-scale metabolic model of Actinomyces bowdenii OH5050, version 2.01. It holds 4 reactions and 5 genes.

reaction | equation | compartment | EC | gene rule | PMID
Adenine Phosphoribosyltransferase | Adenine + 5-Phospho-alpha-D-ribose 1-diphosphate => AMP + Diphosphate | cytosol | 2.4.2.7, 2.4.2.8 | Actinomyces_bowdenii_OH5050__.RAST.CDS.1670 | -
Guanine Phosphoribosyltransferase | Guanine + 5-Phospho-alpha-D-ribose 1-diphosphate => GMP + Diphosphate | cytosol | 2.4.2.22, 2.4.2.7, 2.4.2.8 | Actinomyces_bowdenii_OH5050__.RAST.CDS.365 or Actinomyces_bowdenii_OH5050__.RAST.CDS.1291 | -
Hypoxanthine Phosphoribosyltransferase (Hypoxanthine) | Hypoxanthine + 5-Phospho-alpha-D-ribose 1-diphosphate => IMP + Diphosphate | cytosol | 2.4.2.8 | Actinomyces_bowdenii_OH5050__.RAST.CDS.365 | -
uracil phosphoribosyltransferase | 5-Phospho-alpha-D-ribose 1-diphosphate + uracil => Diphosphate + UMP | cytosol | 2.4.2.9 | (Actinomyces_bowdenii_OH5050__.RAST.CDS.788 or Actinomyces_bowdenii_OH5050__.RAST.CDS.1421) and Actinomyces_bowdenii_OH5050__.RAST.CDS.1421 | -